Carbon fixation in photosynthetic organisms in Podospora anserina (strain S / ATCC MYA-4624 / DSM 980 / FGSC 10383)
Subsystem of Path2Models BMID000000141072, a genome-scale metabolic model of Podospora anserina (strain S / ATCC MYA-4624 / DSM 980 / FGSC 10383). It holds 19 reactions and 22 genes.
The model assigns no subsystems; reactions are grouped by the KEGG pathway of their KEGG reaction, so a group may be only a fragment of its pathway. Arrows are two-way because the pipeline did not curate directions.

1. D-fructose-1,6-bisphosphate D-glyceraldehyde-3-phosphate-lyase (glycerone-phosphate-forming), EC 4.1.2.13
   D-fructofuranose 1,6-bisphosphate(4-) <=> D-glyceraldehyde 3-phosphate + glycerone phosphate  (intracellular)
   Genes: PODANS_0_710 or PODANS_6_1000
   KEGG R01068, R01070

2. D-glyceraldehyde-3-phosphate:NAD+ oxidoreductase (phosphorylating), EC 1.2.1.12, 1.2.1.13, 1.2.1.59
   H(+) + NADH(2-) + 3-phosphonato-D-glyceroyl phosphate(4-) <=> D-glyceraldehyde 3-phosphate + NAD(+) + phosphate  (intracellular)
   Genes: PODANS_3_5110
   KEGG R01061

3. D-glyceraldehyde-3-phosphate aldose-ketose-isomerase, EC 5.3.1.1
   glycerone phosphate <=> D-glyceraldehyde 3-phosphate  (intracellular)
   Genes: PODANS_7_7820 or PODANS_6_1030
   KEGG R01015

4. Sedoheptulose-7-phosphate:D-glyceraldehyde-3-phosphate glycolaldehyde transferase, EC 2.2.1.1
   sedoheptulose 7-phosphate(2-) + D-glyceraldehyde 3-phosphate <=> D-xylulose 5-phosphate(2-) + D-ribose 5-phosphate  (intracellular)
   Genes: PODANS_2_2940
   KEGG R01641

5. D-ribose-5-phosphate aldose-ketose-isomerase, EC 5.3.1.20, 5.3.1.6
   D-ribulose 5-phosphate(2-) <=> D-ribose 5-phosphate  (intracellular)
   Genes: PODANS_3_2460 or PODANS_6_1020
   KEGG R01056

6. D-Ribulose-5-phosphate 3-epimerase, EC 5.1.3.1
   D-xylulose 5-phosphate(2-) <=> D-ribulose 5-phosphate(2-)  (intracellular)
   Genes: PODANS_1_18640
   KEGG R01529

7. D-Fructose 6-phosphate:D-glyceraldehyde-3-phosphate glycolaldehyde transferase, EC 2.2.1.1
   D-xylulose 5-phosphate(2-) + D-erythrose 4-phosphate(2-) <=> D-glyceraldehyde 3-phosphate + beta-D-fructofuranose 6-phosphate(2-)  (intracellular)
   Genes: PODANS_2_2940
   KEGG R01067, R01830

8. D-glyceraldehyde-3-phosphate:NADP+ oxidoreductase (phosphorylating), EC 1.2.1.13, 1.2.1.59
   H(+) + 3-phosphonato-D-glyceroyl phosphate(4-) + NADPH <=> NADP(+) + D-glyceraldehyde 3-phosphate + phosphate  (intracellular)
   Genes: PODANS_3_5110
   KEGG R01063

9. (S)-Malate:NADP+ oxidoreductase(oxaloacetate-decarboxylating), EC 1.1.1.38, 1.1.1.39, 1.1.1.40, 4.1.1.3
   CO(2) + pyruvate + NADPH <=> NADP(+) + (S)-malate  (intracellular)
   Genes: PODANS_2_11120
   KEGG R00216

10. (S)-malate:NAD+ oxidoreductase, EC 1.1.1.299, 1.1.1.37, 1.1.1.38
   H(+) + NADH(2-) + oxaloacetate <=> NAD(+) + (S)-malate  (intracellular)
   Genes: PODANS_7_10620 or PODANS_3_2600
   KEGG R00342

11. (S)-malate:NAD+ oxidoreductase (decarboxylating), EC 1.1.1.38, 1.1.1.39, 1.1.1.40, 4.1.1.3
   NAD(+) + (S)-malate <=> NADH(2-) + CO(2) + pyruvate  (intracellular)
   Genes: PODANS_1_615 or PODANS_2_11120
   KEGG R00214

12. ATP:oxaloacetate carboxy-lyase (transphosphorylating;phosphoenolpyruvate-forming), EC 4.1.1.49
   CO(2) + ADP + phosphoenolpyruvate <=> ATP + oxaloacetate  (intracellular)
   Genes: PODANS_4_3160
   KEGG R00341

13. L-Aspartate:2-oxoglutarate aminotransferase, EC 2.6.1.1
   oxaloacetate + L-glutamate <=> 2-oxoglutarate + L-aspartate(1-)  (intracellular)
   Genes: PODANS_3_1780 or PODANS_3_11290 or PODANS_4_6720
   KEGG R00355

14. L-Alanine:2-oxoglutarate aminotransferase, EC 2.6.1.2
   pyruvate + L-glutamate <=> 2-oxoglutarate + L-alanine zwitterion  (intracellular)
   Genes: PODANS_4_6720 or PODANS_3_8220 or PODANS_3_1780 or PODANS_3_11290
   KEGG R00258

15. phosphate:oxaloacetate carboxy-lyase (adding phosphate;phosphoenolpyruvate-forming), EC 4.1.1.31
   H(+) + oxaloacetate + phosphate <=> CO(2) + H2O + phosphoenolpyruvate  (intracellular)
   Genes: PODANS_4_3160
   KEGG R00345

16. D-Fructose-1,6-bisphosphate 1-phosphohydrolase, EC 3.1.3.11
   H2O + D-fructofuranose 1,6-bisphosphate(4-) <=> beta-D-fructofuranose 6-phosphate(2-) + phosphate  (intracellular)
   Genes: PODANS_4_9360 or PODANS_1_14910
   KEGG R00762, R04780

17. Sedoheptulose 1,7-bisphosphate D-glyceraldehyde-3-phosphate-lyase, EC 4.1.2.-, 4.1.2.13
   D-erythrose 4-phosphate(2-) + glycerone phosphate <=> sedoheptulose 1,7-bisphosphate(4-)  (intracellular)
   Genes: PODANS_0_710 or PODANS_6_1000
   KEGG R01829

18. Sedoheptulose 1,7-bisphosphate 1-phosphohydrolase, EC 3.1.3.11, 3.1.3.37
   sedoheptulose 7-phosphate(2-) + phosphate <=> sedoheptulose 1,7-bisphosphate(4-) + H2O  (intracellular)
   Genes: PODANS_6_6910
   KEGG R01845

19. ATP:3-phospho-D-glycerate 1-phosphotransferase, EC 2.7.2.3
   3-phosphonato-D-glyceroyl phosphate(4-) + ADP <=> 3-phospho-D-glycerate + ATP  (intracellular)
   Genes: PODANS_6_10610
   KEGG R01512

Genes: PODANS_0_710, PODANS_6_1000, PODANS_3_5110, PODANS_7_7820, PODANS_6_1030, PODANS_4_9360, PODANS_1_14910, PODANS_6_10610, PODANS_4_3160, PODANS_7_10620, PODANS_3_2600, PODANS_2_2940, PODANS_3_2460, PODANS_6_1020, PODANS_1_18640, PODANS_3_1780, PODANS_3_11290, PODANS_4_6720, PODANS_3_8220, PODANS_1_615, PODANS_2_11120, PODANS_6_6910